A KEGG organism pathway
Organism: Mucilaginibacter gotjawali (Prokaryotes > Bacteria > Bacteroidota > Mucilaginibacter)
The steps and any description are KEGG's general ones. This genome's genes are matched to them by orthology.

Reactions
  UDP-glucose => UDP-glucuronate. UDP-glucose + H2O + 2 NAD+ <=> UDP-glucuronate + 2 NADH + 2 H+ (R00286, EC 1.1.1.22). Catalysed by UDPglucose 6-dehydrogenase: tuaD (MgSA37_00526).
  L-Gulonate <=> L-Gulono-1,4-lactone. L-Gulono-1,4-lactone + H2O <=> L-Gulonate (R02933, EC 3.1.1.17). Catalysed by gluconolactonase: gnl (MgSA37_03159).
  L-Ribulose 5-phosphate <=> D-Xylulose 5-phosphate (R05850, EC 5.1.3.4). Catalysed by L-ribulose-5-phosphate 4-epimerase: ulaF (MgSA37_01388).
  2,5-Dioxopentanoate <=> 2-Oxoglutarate. 2,5-Dioxopentanoate + NADP+ + H2O <=> 2-Oxoglutarate + NADPH + H+ (R00264, EC 1.2.1.26). Catalysed by 2,5-dioxopentanoate dehydrogenase: MgSA37_00736.
  2-Dehydro-3-deoxy-D-xylonate <=> 2,5-Dioxopentanoate. 2-Dehydro-3-deoxy-D-xylonate <=> 2,5-Dioxopentanoate + H2O (R09186, EC 4.2.1.141). Catalysed by 2-dehydro-3-deoxy-D-arabinonate dehydratase: MgSA37_02342.
  3-Dehydro-L-gulonate <=> (4R,5S)-4,5,6-Trihydroxy-2,3-dioxohexanoate. 3-Dehydro-L-gulonate + NAD+ <=> (4R,5S)-4,5,6-Trihydroxy-2,3-dioxohexanoate + NADH + H+ (R02637, EC 1.1.1.130). Catalysed by 3-dehydro-L-gulonate 2-dehydrogenase: dlgD (MgSA37_04096).
  3-Dehydro-L-gulonate <=> (4R,5S)-4,5,6-Trihydroxy-2,3-dioxohexanoate. 3-Dehydro-L-gulonate + NADP+ <=> (4R,5S)-4,5,6-Trihydroxy-2,3-dioxohexanoate + NADPH + H+ (R02639, EC 1.1.1.130). Catalysed by 3-dehydro-L-gulonate 2-dehydrogenase: dlgD.

This pathway is Ascorbate and aldarate metabolism - Mucilaginibacter gotjawali.
KEGG pathway mgot00053
Class: Metabolism > Carbohydrate metabolism
